Pathway: Nucleotide excision repair - Allobaculum mucilyticum
KEGG pathway amuo03420
Organism: Allobaculum mucilyticum (Prokaryotes > Bacteria > other Bacillota > Allobaculum)
Projected from a reference pathway through KEGG orthologs, so not all of it need apply to this organism.
Class: Genetic Information Processing > Replication and repair

[Genes]
- mfd (KWG62_06320): transcription-repair coupling factor [K03723; EC 5.6.2.4]
- uvrA (KWG62_06130): excinuclease ABC subunit UvrA [K03701]
- uvrB (KWG62_07845): excinuclease ABC subunit UvrB [K03702]
- uvrC (KWG62_10975): excinuclease ABC subunit UvrC [K03703]
- KWG62_03625: UvrD-helicase domain-containing protein [K03657; EC 5.6.2.4]
- KWG62_10165: UvrD-helicase domain-containing protein [K03657; EC 5.6.2.4]
- polA (KWG62_09330): DNA polymerase I [K02335; EC 2.7.7.7]
- ligA (KWG62_10170): NAD-dependent DNA ligase LigA [K01972; EC 6.5.1.2]
